1-deoxy-D-xylulose 5-phosphate biosynthesis in Alicyclobacillus tolerans

Class: Metabolic intermediate biosynthesis. Proteins placed by automatic annotation (unreviewed entries).

Sub-pathway: 1-deoxy-D-xylulose 5-phosphate from D-glyceraldehyde 3-phosphate and pyruvate
Step 1 of 1: 1-deoxy-D-xylulose-5-phosphate synthase (EC 2.2.1.7). Genes: dxs (SAMN05443507_11335, A0A1M6S679)
  D-glyceraldehyde 3-phosphate + pyruvate + H(+) = 1-deoxy-D-xylulose 5-phosphate + CO2 [RHEA:12605]
